One subsystem of AGORA2 Haemophilus pittmaniae NCTC13334, a genome-scale metabolic model of Haemophilus pittmaniae NCTC13334, version 2.01: 18 reactions and 12 genes.
Reactions are grouped by the subsystem they have in other AGORA2 strains.

1. aconitase (half-reaction A, Citrate hydro-lyase), EC 4.2.1.3
   Citrate <=> cis-Aconitate + H2O  (cytoplasm)
   Genes: CKV74_RS08535
   MetaNetX MNXR443

2. aconitase (half-reaction B, Isocitrate hydro-lyase), EC 4.2.1.3
   cis-Aconitate + H2O <=> Isocitrate  (cytoplasm)
   Genes: CKV74_RS08535
   MetaNetX MNXR30609

3. isocitrate dehydrogenase NAD irreversible
   Isocitrate + NAD+ => 2-Oxoglutarate + CO2 + NADH  (cytoplasm)

4. isocitrate dehydrogenase (NADP), EC 1.1.1.42
   Isocitrate + NADP+ <=> 2-Oxoglutarate + CO2 + NADPH  (cytoplasm)

5. 2-oxoglutarate dehydrogenase, EC 1.2.4.2
   2-Oxoglutarate + H+ + Thiamine diphosphate => 3-Carboxy-1-hydroxypropyl-ThPP + CO2  (cytoplasm)
   Genes: CKV74_RS08675
   MetaNetX MNXR70375

6. 3-Carboxy-1-hydroxypropyl-ThPP:lipoamide, EC 1.2.4.2
   3-Carboxy-1-hydroxypropyl-ThPP + lipoamide <=> S-Succinyldihydrolipoamide + Thiamine diphosphate  (cytoplasm)
   Genes: CKV74_RS08675
   MetaNetX MNXR79613

7. Oxaloacetate synthase, reversible, EC 2.3.3.1, 2.3.3.3, 4.1.3.7
   Citrate + CoA + H+ <=> Acetyl-CoA + H2O + Oxaloacetate  (cytoplasm)
   Genes: CKV74_RS08525
   MetaNetX MNXR1298

8. Malate Dehydrogenase, EC 1.1.1.299, 1.1.1.37
   L-malate + NAD+ <=> H+ + NADH + Oxaloacetate  (cytoplasm)
   Genes: CKV74_RS07675
   Rhea 21435; KEGG R00342; MetaNetX MNXR101439

9. phosphoenolpyruvate carboxykinase, EC 4.1.1.49
   ATP + Oxaloacetate => ADP + CO2 + Phosphoenolpyruvate  (cytoplasm)

10. succinate dehyrdogenase, EC 1.3.99.1
   FADH2 + Ubiquinone-8 <=> FAD + Ubiquinol-8  (cytoplasm)
   Genes: CKV74_RS00850 and CKV74_RS00855
   MetaNetX MNXR84240

11. fumarate reductase, EC 1.3.99.1
   Fumarate + Menaquinol 8 => Menaquinone 8 + Succinate  (cytoplasm)
   Genes: CKV74_RS00850 or unknown genes and CKV74_RS00860 and CKV74_RS00865 and unknown genes or (CKV74_RS00850 and CKV74_RS00855)
   MetaNetX MNXR26704

12. succinate dehydrogenase, EC 1.3.5.2
   FAD + Succinate <=> FADH2 + Fumarate  (cytoplasm)
   Genes: (CKV74_RS00855 and unknown gene and CKV74_RS00850) or CKV74_RS00865 or CKV74_RS00860
   MetaNetX MNXR82874

13. fumarate reductase, EC 1.3.99.1
   2-Demethylmenaquinol 8 + Fumarate => 2-Demethylmenaquinone 8 + Succinate  (cytoplasm)
   Genes: CKV74_RS00850 or unknown genes and CKV74_RS00860 and CKV74_RS00865 and unknown genes or (CKV74_RS00855 and CKV74_RS00850)
   MetaNetX MNXR69006

14. succinate dehydrogenase (irreversible), EC 1.3.5.2
   Ubiquinone-8 + Succinate => Fumarate + Ubiquinol-8  (cytoplasm)
   Genes: CKV74_RS00850 or unknown genes and CKV74_RS00865 and unknown genes and CKV74_RS00860) or (CKV74_RS00850 and CKV74_RS00855)
   MetaNetX MNXR69008

15. fumarate reductase, EC 1.3.99.1
   Fumarate + Ubiquinol-8 => Ubiquinone-8 + Succinate  (cytoplasm)

16. succinyl-CoA synthetase (ADP-forming), EC 6.2.1.5
   ATP + CoA + Succinate <=> ADP + phosphate + Succinyl-CoA  (cytoplasm)
   Genes: CKV74_RS09005 and CKV74_RS09000
   MetaNetX MNXR4958

17. succinyl-CoA:enzyme N6-(dihydrolipoyl)lysine S-succinyltransferase, irreversible
   dihydrolipoamide + Succinyl-CoA => S-Succinyldihydrolipoamide + CoA  (cytoplasm)
   Genes: CKV74_RS08670

18. Fumarase, EC 4.2.1.2
   Fumarate + H2O <=> L-malate  (cytoplasm)
   Genes: CKV74_RS08895
   Rhea 12463; KEGG R01082; MetaNetX MNXR99705

Genes: CKV74_RS08675, CKV74_RS08535, CKV74_RS00850, CKV74_RS00860, CKV74_RS00865, CKV74_RS00855, CKV74_RS08895, CKV74_RS07675, CKV74_RS08525, CKV74_RS09005, CKV74_RS09000, CKV74_RS08670

Subsystem: Citric acid cycle